Urea degradation in Corynebacterium bovis

Class: Nitrogen metabolism. Proteins placed by automatic annotation (unreviewed entries).

Sub-pathway: CO(2) and NH(3) from urea (urease route)
Step 1 of 1: urease (EC 3.5.1.5). Genes: ureA (CXF42_03730, A0A3R8PFX4), ureC (CXF42_03745, A0A3R8RHN5)
  urea + 2 H2O + H(+) = hydrogencarbonate + 2 NH4(+) [RHEA:20557]
